# Nucleotide metabolism > purines > ribonucleotide (RN) anabolism > formylglycinamidine RN synthase

Organism: Musa acuminata
Source: MapMan bin assignment (PLAZA 5.0)

Genes assigned to this bin (1):
- Ma01_g22400

Identifier: 6.1.1.4
Parent bin: Nucleotide metabolism > purines > ribonucleotide (RN) anabolism
